MapMan bin: Carbohydrate metabolism > sucrose metabolism > regulation of sucrose/starch partitioning
Species: Populus trichocarpa
Database: MapMan bin assignment (PLAZA 5.0)
Identifier: 3.1.5
Parent bin: Carbohydrate metabolism > sucrose metabolism
Child terms with annotated genes: Carbohydrate metabolism > sucrose metabolism > regulation of sucrose/starch partitioning > bifunctional 6-phosphofructo-2-kinase and fructose-2,6-bisphosphatase (2)

Carbohydrate metabolism > sucrose metabolism > regulation of sucrose/starch partitioning > bifunctional 6-phosphofructo-2-kinase and fructose-2,6-bisphosphatase (2):
- LOC7454849 (6-phosphofructo-2-kinase/fructose-2,6-bisphosphatase)
- LOC7496790 (6-phosphofructo-2-kinase/fructose-2,6-bisphosphatase)
